Pyridoxine 5'-phosphate biosynthesis in Ornithinimicrobium avium

Class: Cofactor biosynthesis. Proteins placed by automatic annotation (unreviewed entries).

Sub-pathway: pyridoxine 5'-phosphate from D-erythrose 4-phosphate
Step 3 of 5: phosphoserine transaminase (EC 2.6.1.52). Genes: serC (DV701_01045, A0A345NIU1)
  O-phospho-L-serine + 2-oxoglutarate = 3-phosphooxypyruvate + L-glutamate [RHEA:14329]
  4-(phosphooxy)-L-threonine + 2-oxoglutarate = (R)-3-hydroxy-2-oxo-4-phosphooxybutanoate + L-glutamate [RHEA:16573]
